Gut microbiome atlas model msp_1519: Thiamine metabolism
Organism: unclassified Flavonifractor (metagenomic species pangenome msp_1519)
10 reactions.
The model file names no subsystems; reactions are grouped by the subsystem or pathway that their identifiers have in BiGG, VMH, KEGG or MetaCyc, so a group may be only a fragment of its pathway.

1. 1-Deoxy-D-xylulose-5-phosphate pyruvate-lyase (carboxylating), EC 2.2.1.7
   Pyruvate + H+ + Glyceraldehyde3-phosphate => CO2 + 1-deoxy-D-xylulose5-phosphate  (cytosol)

2. L-cysteine:[ThiI] sulfurtransferase, EC 2.8.1.7
   L-Cysteine + C15811 <=> L-Alanine + C15812  (cytosol)

3. Thiamin diphosphate phosphohydrolase, EC 3.6.1.15
   H2O + TPP => Phosphate + H+ + Thiamine phosphate  (cytosol)

4. thiamin phosphatase, extracellular, EC 3.1.3.-, 3.1.3.2
   H2O + Thiamine phosphate => Phosphate + H+ + Thiamin  (cytosol)

5. ATP:thiamin pyrophosphotransferase, EC 2.7.6.2
   ATP + Thiamin => AMP + TPP  (cytosol)

6. ATP:thiamin pyrophosphotransferase, EC 2.7.4.15, 2.7.6.2
   ATP + TPP <=> ADP + Thiamin triphosphate  (cytosol)

7. Thiamin hydrolase, EC 3.5.99.2
   H2O + Thiamin => H+ + Toxopyrimidine + 4-Methyl-5--2-hydroxyethyl-thiazole  (cytosol)

8. ATP:4-amino-5-hydroxymethyl-2-methylpyrimidine 5-phosphotransferase, EC 2.7.1.49
   ATP + Toxopyrimidine => ADP + 4-Amino-5-phosphomethyl-2-methylpyrimidine  (cytosol)

9. ATP:4-amino-2-methyl-5-phosphomethylpyrimidine phosphotransferase, EC 2.7.4.7
   ATP + 4-Amino-5-phosphomethyl-2-methylpyrimidine <=> ADP + 4-Amino-2-methyl-5-diphosphomethylpyrimidine  (cytosol)

10. 2-Methyl-4-amino-5-hydroxymethylpyrimidine-diphosphate:4-methyl-5-, EC 2.5.1.3
   H+ + 4-Methyl-5--2-phosphoethyl-thiazole + 4-Amino-2-methyl-5-diphosphomethylpyrimidine <=> PPi + Thiamine phosphate  (cytosol)